NAD(+) biosynthesis in Pseudoselenomonas ruminis

Class: Cofactor biosynthesis. Proteins placed by automatic annotation (unreviewed entries).

Sub-pathway: iminoaspartate from L-aspartate (oxidase route)
Step 1 of 1: L-aspartate oxidase (EC 1.4.3.16). Genes: FZ040_11265 (A0A5D6VZ10)
  L-aspartate + O2 = iminosuccinate + H2O2 [RHEA:25876]

Sub-pathway: nicotinate D-ribonucleotide from nicotinate
Step 1 of 1: nicotinate phosphoribosyltransferase (EC 6.3.4.21). Genes: FZ040_01110 (A0A5D6W9U5)
  5-phospho-alpha-D-ribose 1-diphosphate + nicotinate + ATP + H2O = nicotinate beta-D-ribonucleotide + ADP + phosphate + diphosphate [RHEA:36163]

Sub-pathway: quinolinate from iminoaspartate
Step 1 of 1: quinolinate synthase (EC 2.5.1.72). Genes: nadA (FZ040_11260, A0A5D6VYP0)
  iminosuccinate + dihydroxyacetone phosphate = quinolinate + phosphate + 2 H2O + H(+) [RHEA:25888]

Sub-pathway: nicotinate D-ribonucleotide from quinolinate
Step 1 of 1: nicotinate-nucleotide diphosphorylase (carboxylating) (EC 2.4.2.19). Genes: nadC (FZ040_11270, A0A5D6W1Y5)
  nicotinate beta-D-ribonucleotide + CO2 + diphosphate = quinolinate + 5-phospho-alpha-D-ribose 1-diphosphate + 2 H(+) [RHEA:12733]

Sub-pathway: deamido-NAD(+) from nicotinate D-ribonucleotide
Step 1 of 1: nicotinate-nucleotide adenylyltransferase (EC 2.7.7.18). Genes: nadD (FZ040_10545, A0A5D6VZN3)
  nicotinate beta-D-ribonucleotide + ATP + H(+) = deamido-NAD(+) + diphosphate [RHEA:22860]

Sub-pathway: NAD(+) from deamido-NAD(+) (L-Gln route)
Step 1 of 1: NAD(+) synthase (glutamine-hydrolyzing) (EC 6.3.5.1). Genes: nadE (FZ040_01355, A0A5D6W9W1)
  deamido-NAD(+) + L-glutamine + ATP + H2O = L-glutamate + AMP + diphosphate + NAD(+) + H(+) [RHEA:24384]
